Organism: Brassica oleracea

Inferred computationally, by protein orthology, from the curated rice pathway; names of forms and residue numbers follow that pathway's proteins.

Steps in order:

Step 1. alpha,alpha-trehalose-phosphate synthase (UDP-forming)
Inputs: G6P + UDP-Glc
Outputs: UDP + αα-T6P + H+
Takes place in: cytosol
Enzyme or catalyst: alpha,alpha-trehalose-phosphate synthase (UDP-forming), alpha,alpha-trehalose-phosphate synthase (UDP-forming) activity (EC 2.4.1.15)
Where:
  G6P = alpha-D-glucose 6-phosphate(2-)
  UDP-Glc = UDP-alpha-D-glucose(2-)
  αα-T6P = alpha,alpha-trehalose 6-phosphate
  alpha,alpha-trehalose-phosphate synthase (UDP-forming) = any of LOC106300127, Homologues of trehalose-6-phosphate synthase (LOC_OS05G44210.1), Homologues of trehalose-6-phosphate synthase (LOC_OS09G20990.1), LOC106318159
  Homologues of trehalose-6-phosphate synthase (LOC_OS05G44210.1) = any of LOC106299995, LOC106322748
  Homologues of trehalose-6-phosphate synthase (LOC_OS09G20990.1) = any of LOC106311744, LOC106312494, LOC106342114, LOC106327005
Followed by: step 2

Step 2. Trehalose-phosphatase
Inputs: αα-T6P + H2O
Outputs: alpha,alpha'-trehalose + Pi
Takes place in: cytosol
Enzyme or catalyst: Homologues of trehalose-phosphatase (LOC_Os10g40550), trehalose-phosphatase activity (EC 3.1.3.12)
Where:
  Homologues of trehalose-phosphatase (LOC_Os10g40550) = any of LOC106313784, LOC106319578

Members (10): LOC106299995, LOC106300127, LOC106311744, LOC106312494, LOC106313784, LOC106318159, LOC106319578, LOC106322748, LOC106327005, LOC106342114

Pathway: Trehalose biosynthesis I
Plant Reactome R-BOL-1119516; GO: trehalose biosynthetic process (GO:0005992)

Parent pathway: Carbohydrate metabolism